Organism: Salvia bowleyana
Source: MapMan bin assignment (PLAZA 5.0)

Genes assigned to this bin (15):
SalBow1G0964 SalBow1G3152 SalBow8G0635 SalBow2G1316 SalBow6G3698 SalBow8G5115 SalBow8G5397 SalBow5G4631 SalBow6G6669 SalBow1G6173 SalBow8G3486 SalBow5G1143 SalBow6G3992 SalBow6G4364 SalBow6G4780

MapMan bin: Enzyme classification > EC_3 hydrolases > EC_3.1 hydrolase acting on ester bond
Identifier: 50.3.1
Parent bin: Enzyme classification > EC_3 hydrolases
